Peptidyl-diphthamide biosynthesis in Sylvia atricapilla

Class: Protein modification. Proteins placed by automatic annotation (unreviewed entries).

Member: diphthine--ammonia ligase (EC 6.3.1.14). Genes: Dph6 (SYLATR_R11642, A0A7K7EK47)
  diphthine-[translation elongation factor 2] + NH4(+) + ATP = diphthamide-[translation elongation factor 2] + AMP + diphosphate + H(+) [RHEA:19753]
Member: 2-(3-amino-3-carboxypropyl)histidine synthase (EC 2.5.1.108). Genes: Dph1 (SYLATR_R01600, A0A7K7EG68)
  L-histidyl-[translation elongation factor 2] + S-adenosyl-L-methionine = 2-[(3S)-amino-3-carboxypropyl]-L-histidyl-[translation elongation factor 2] + S-methyl-5'-thioadenosine + H(+) [RHEA:36783]
Member: diphthine methyl ester synthase (EC 2.1.1.314). Genes: Dph5 (SYLATR_R03640, A0A7K7EAI8)
  2-[(3S)-amino-3-carboxypropyl]-L-histidyl-[translation elongation factor 2] + 4 S-adenosyl-L-methionine = diphthine methyl ester-[translation elongation factor 2] + 4 S-adenosyl-L-homocysteine + 3 H(+) [RHEA:42652]
Other members. Genes: Dph2 (SYLATR_R11479, A0A7K7ECZ3)
